MapMan bin: Amino acid metabolism > amino acid racemization
Species: Lotus japonicus
Database: MapMan bin assignment (MapMan store resource 543)
Identifier: 4.7
Parent bin: Amino acid metabolism
Child terms with annotated genes: Amino acid metabolism > amino acid racemization > PLP-dependent serine racemase (4); Amino acid metabolism > amino acid racemization > PLP-independent amino acid racemase (3)

Amino acid metabolism > amino acid racemization > PLP-dependent serine racemase (4):
lotjagi1g1v0252500, lotjagi1g1v0252900_lc, lotjagi1g1v0283000, lotjagi4g1v0425000

Amino acid metabolism > amino acid racemization > PLP-independent amino acid racemase (3):
- lotjagi5g1v0164700
- lotjagi5g1v0164800
- lotjagi5g1v0165100
